Path2Models BMID000000140800: Inositol phosphate metabolism
Organism: Pseudovibrio sp. (strain FO-BEG1)
15 reactions and 14 genes.
The model assigns no subsystems; reactions are grouped by the KEGG pathway of their KEGG reaction, so a group may be only a fragment of its pathway. Arrows are two-way because the pipeline did not curate directions.

1. D-glyceraldehyde-3-phosphate aldose-ketose-isomerase (MNXR5115_i), EC 5.3.1.1
   glycerone phosphate <-> D-glyceraldehyde 3-phosphate  (intracellular)
   Genes: PSE_3383
   KEGG R01015

2. 1D-myo-Inositol 3-phosphate phosphohydrolase (MNXR3546_i), EC 3.1.3.25
   H2O + 1D-myo-inositol 3-phosphate(2-) <-> myo-inositol + phosphate  (intracellular)
   Genes: PSE_1534 or PSE_2241 or PSE_2706 or PSE_4703
   KEGG R01187

3. myo-Inositol:NAD+ 2-oxidoreductase (MNXR3109_i), EC 1.1.1.18
   H(+) + NADH(2-) + 2,4,6/3,5-pentahydroxycyclohexanone <-> myo-inositol + NAD(+)  (intracellular)
   Genes: PSE_1809
   KEGG R01183

4. 1D-myo-Inositol 4-phosphate phosphohydrolase (MNXR3547_i), EC 3.1.3.25
   H2O + 1D-myo-inositol 4-phosphate(2-) <-> myo-inositol + phosphate  (intracellular)
   Genes: PSE_1534 or PSE_2241 or PSE_2706 or PSE_4703
   KEGG R01186

5. 1D-myo-Inositol 1-phosphate phosphohydrolase (MNXR3542_i), EC 3.1.3.25
   H2O + 1D-myo-inositol 1-phosphate(2-) <-> myo-inositol + phosphate  (intracellular)
   Genes: PSE_1534 or PSE_2241 or PSE_2706 or PSE_4703
   KEGG R01185

6. 3-Oxopropanoate:NAD+ oxidoreductase (decarboxylating, CoA-acetylating) (MNXR3607_i), EC 1.2.1.-, 1.2.1.18, 1.2.1.27
   CoA + 3-oxopropanoate + NAD(+) <-> NADH(2-) + CO(2) + acetyl-CoA(4-)  (intracellular)
   Genes: PSE_2529
   KEGG R00705

7. 3-Oxopropanoate:NADP+ oxidoreductase (decarboxylating, CoA-acetylating) (MNXR5704_i), EC 1.2.1.-, 1.2.1.18
   CO(2) + acetyl-CoA(4-) + NADPH <-> CoA + 3-oxopropanoate + NADP(+)  (intracellular)
   Genes: PSE_2529
   KEGG R00706

8. scyllo-inositol:NADP+ oxidoreductase (MNXR19137_i), EC 1.1.1.-
   scyllo-inositol + NADP(+) <-> H(+) + NADPH + 2,4,6/3,5-pentahydroxycyclohexanone  (intracellular)
   Genes: PSE_1871
   KEGG R09954

9. 2,4,6/3,5-Pentahydroxycyclohexanone hydro-lyase (MNXR57735_i), EC 4.2.1.44
   H(+) + 3D-3,5/4-trihydroxycyclohexane-1,2-dione + H2O <-> 2,4,6/3,5-pentahydroxycyclohexanone  (intracellular)
   Genes: PSE_1811 or PSE_2923
   KEGG R02782

10. R09952 (MNXR36686_i), EC 5.3.99.-, 5.3.99.n1
   2,4,6/3,5-pentahydroxycyclohexanone <-> 2D-2,3,5/4,6-pentahydroxycyclohexanone  (intracellular)
   Genes: PSE_p0065
   KEGG R09952

11. D-chiro-inositol:NAD+ oxidoreductase (MNXR36685_i), EC 1.1.1.18, 1.1.1.n6
   H(+) + NADH(2-) + 2D-2,3,5/4,6-pentahydroxycyclohexanone <-> 1D-chiro-inositol + NAD(+)  (intracellular)
   Genes: PSE_1809
   KEGG R09951

12. scyllo-inositol:NAD+ oxidoreductase (MNXR19136_i), EC 1.1.1.-
   scyllo-inositol + NAD(+) <-> H(+) + NADH(2-) + 2,4,6/3,5-pentahydroxycyclohexanone  (intracellular)
   Genes: PSE_1871
   KEGG R09953

13. 3D-(3,5/4)-Trihydroxycyclohexane-1,2-dione acylhydrolase (decyclizing) (MNXR60863_i), EC 3.7.1.-, 3.7.1.n2
   H(+) + 3D-3,5/4-trihydroxycyclohexane-1,2-dione + H2O <-> H(+) + 5-deoxy-D-glucuronate  (intracellular)
   Genes: PSE_1812
   KEGG R08603

14. 5-Deoxy-glucuranate isomerase (MNXR18179_i), EC 5.3.1.-, 5.3.1.n1
   5-dehydro-2-deoxy-D-gluconate <-> 5-deoxy-D-glucuronate  (intracellular)
   Genes: PSE_1810
   KEGG R08503

15. ATP:5-dehydro-2-deoxy-D-gluconate 6-phosphotransferase (MNXR8291_i), EC 2.7.1.92
   H(+) + 6-phosphonato-5-dehydro-2-deoxy-D-gluconate(3-) + ADP <-> 5-dehydro-2-deoxy-D-gluconate + ATP  (intracellular)
   Genes: PSE_1813
   KEGG R05661

Genes: PSE_3383, PSE_2529, PSE_1534, PSE_2241, PSE_2706, PSE_4703, PSE_1809, PSE_1811, PSE_2923, PSE_1812, PSE_1810, PSE_1813, PSE_p0065, PSE_1871